Multi-process regulation > phosphatidylinositol and inositol phosphate system > biosynthesis > phosphatidylinositol kinase activities > phosphatidylinositol 3,5-bisphosphate biosynthesis scaffold protein (VAC14)
Olea europaea, MapMan bin assignment (PLAZA 5.0)

Identifier: 27.5.1.4.5
Parent bin: Multi-process regulation > phosphatidylinositol and inositol phosphate system > biosynthesis > phosphatidylinositol kinase activities

Genes assigned to this bin (3):
- Oeu031609.1
- Oeu044012.1
- Oeu059515.2
